Reactions with no subsystem in Shewanella pealeana ATCC 700345
Subsystem of EMBL GEMs Shewanella pealeana ATCC 700345, a genome-scale metabolic model of Shewanella pealeana ATCC 700345. It holds 22 reactions and 18 genes.

reaction | equation | compartment | EC | gene rule | PMID
ALCD3: Alcohol dehydrogenase (propanol) | NAD+ + 1-Propanol ⇌ H+ + NADH + Propanal | cytosol | 1.1.1.202 | WP_012157348.1 | -
CPPPGOAN2_1: Oxygen Independent coproporphyrinogen-III oxidase | 2 S-Adenosyl-L-methionine + Coproporphyrinogen III + 2 NADPH + 2 Ferredoxin (oxidized form 4:2) → 2 CO2 + 2 5'-Deoxyadenosine + 2 H+ + 2 L-Methionine + 2 NADP+ + Protoporphyrinogen IX + 2 Ferredoxin (reduced form 4:2) | cytosol | - | WP_012156553.1 | -
Growth: Biomass reaction | 0.000215957 10-Formyltetrahydrofolate + 0.497466 L-Alanine + 0.000215957 S-Adenosyl-L-methionine + 0.286451 L-Arginine + 0.233442 L-Asparagine + 0.233442 L-Aspartate + 52.4155 ATP + 0.00504062 Calcium + 0.00504062 Chloride + 0.000557809 CoA + 9.68419e-05 Co2+ + 0.129292 CTP + 0.000686609 Cu2+ + 0.0886878 L-Cysteine + 0.0253397 DATP + 0.0261638 DCTP + 0.0261638 DGTP + 0.0253397 DTTP + 0.000215957 FAD + 0.00650293 Fe2+ + 0.00756142 Fe3+ + 0.254849 L-Glutamine + 0.254849 L-Glutamate + 0.59329 Glycine + 0.208303 GTP + 47.0666 H2O + 0.0917461 L-Histidine + 0.281354 L-Isoleucine + 0.189029 Potassium + 0.436303 L-Leucine + 0.332324 L-Lysine + 0.148832 L-Methionine + 0.00840103 Magnesium + 0.000215957 5,10-Methylenetetrahydrofolate + 0.000669178 Mn2+ + 9.68419e-05 Menaquinol 8 + 0.00177318 NAD+ + 0.000432883 NADP+ + 0.179414 L-Phenylalanine + 0.214074 L-Proline + 0.000215957 Pyridoxal 5'-phosphate + 0.000215957 Riboflavin + 0.208977 L-Serine + 0.004201 Sulfate + 0.000215957 5,6,7,8-Tetrahydrofolate + 0.000215957 Thiamine diphosphate + 0.245675 L-Threonine + 0.0550478 L-Tryptophan + 0.133541 L-Tyrosine + 0.0968419 Undecaprenyl-diphospho-N-acetylmuramoyl-(N-acetylglucosamine)-L-ala-D-glu-meso-2,6-diaminopimeloyl-D-ala-D-ala + 0.139553 UTP + 0.409798 L-Valine + 0.000330231 Zinc → 52.2462 ADP + 52.2462 H+ + 52.242 Phosphate + 0.749462 Diphosphate | cytosol | - | - | -
ECOAH5_2: 3 hydroxyacyl CoA dehydratase  3 hydroxydodecanoyl CoA | (S)-3-Hydroxydodecanoyl-CoA ⇌ H2O + Trans Dodec 2 enoyl CoA | cytosol | - | WP_012156006.1 | -
FLDR: Flavodoxin reductase (NADPH) | H+ + NADPH + Flavodoxin (oxidized) - obsolete → NADP+ + Flavodoxin (reduced) - obsolete | cytosol | 1.19.1.1, 1.19.1. | WP_012154104.1 and WP_012155287.1 | -
GRXR: Glutaredoxin reductase | Glutaredoxin (oxidized) + 2 Reduced glutathione → Glutaredoxin (reduced) + Oxidized glutathione | cytosol | 1.8.4.2 | WP_012155204.1 or WP_012155787.1 | -
SCYSSL_1: SCYSSL | 2 Reduced glutathione + S-Sulfo-L-cysteine ⇌ L-Cysteine + Oxidized glutathione + H+ + Sulfite | cytosol | - | - | -
CYSLY3: Cysteine lyase (nadph) | L-Cysteine + H+ + NADPH → L-Alanine + Hydrogen sulfide + NADP+ | cytosol | - | WP_012156843.1 | -
GTHPe_1: Glutathione peroxidase | Oxidized glutathione + 2 H2O ⇌ 2 Reduced glutathione + Hydrogen peroxide | extracellular space | - | WP_012156185.1 | -
KARA1i: Acetohydroxy acid isomeroreductase | (S)-2-Acetolactate + H+ + NADPH → (R)-2,3-Dihydroxy-3-methylbutanoate + NADP+ | cytosol | 1.1.1.86 | WP_012153613.1 | -
KAT2: 3-ketoacyl-CoA thiolase | 3-Oxohexanoyl-CoA + CoA → Acetyl-CoA + Butanoyl-CoA | cytosol | 2.3.1.9 | WP_012153294.1 or WP_012155825.1 or WP_012156009.1 | -
HMGCOASi: Hydroxymethylglutaryl CoA synthase (ir) | Acetoacetyl-CoA + Acetyl-CoA + H2O → CoA + H+ + Hydroxymethylglutaryl CoA | cytosol | 2.3.3.10 | - | -
KAT3: 3-ketoacyl-CoA thiolase | 3-Oxooctanoyl-CoA + CoA → Acetyl-CoA + Hexanoyl-CoA (n-C6:0CoA) | cytosol | 2.3.1.9 | WP_012153294.1 or WP_012155825.1 | -
KAT4: 3-ketoacyl-CoA thiolase | 3-Oxodecanoyl-CoA + CoA → Acetyl-CoA + Octanoyl-CoA (n-C8:0CoA) | cytosol | 2.3.1.9 | WP_012153294.1 or WP_012155825.1 | -
KAT5: 3-ketoacyl-CoA thiolase | 3-Oxododecanoyl-CoA + CoA → Acetyl-CoA + Decanoyl-CoA (n-C10:0CoA) | cytosol | 2.3.1.9 | WP_012153294.1 or WP_012155825.1 | -
KAT6: 3-ketoacyl-CoA thiolase | 3-Oxotetradecanoyl-CoA + CoA → Acetyl-CoA + Dodecanoyl-CoA (n-C12:0CoA) | cytosol | 2.3.1.9 | WP_012153294.1 or WP_012155825.1 | -
KAT7: 3-ketoacyl-CoA thiolase | 3-Oxohexadecanoyl-CoA + CoA → Acetyl-CoA + Tetradecanoyl-CoA (n-C14:0CoA) | cytosol | 2.3.1.9 | WP_012153294.1 or WP_012155825.1 | -
OP4ENH3 | H2O + 2-Oxopent-4-enoate → 4-Hydroxy-2-oxopentanoate | cytosol | 4.2.1.80 | WP_012155354.1 | -
HOPNTAL3 | 4-Hydroxy-2-oxopentanoate → Acetaldehyde + Pyruvate | cytosol | 4.1.3.39 | WP_012155352.1 | -
AOR_CL: Acetaldehyde:ferredoxin oxidoreductase | Acetaldehyde + H2O + Ferredoxin (oxidized form 4:2) → Acetate + 3 H+ + Ferredoxin (reduced form 4:2) | cytosol | - | WP_012153530.1 | -
ALAD_syn: L-alanine dehydrogenase | H+ + NADH + Ammonium + Pyruvate → L-Alanine + H2O + NAD+ | cytosol | 1.4.1.1 | WP_012155471.1 | -
SDPTAi: Succinyldiaminopimelate transaminase | L-Glutamate + N-Succinyl-2-L-amino-6-oxoheptanedioate → 2-Oxoglutarate + N-Succinyl-LL-2,6-diaminoheptanedioate | cytosol | 2.6.1.17 | WP_012156714.1 | -

Genes: WP_012155471.1, WP_012157348.1, WP_012153530.1, WP_012156553.1, WP_012156843.1, WP_012156006.1, WP_012154104.1, WP_012155287.1, WP_012155204.1, WP_012155787.1, WP_012156185.1, WP_012155352.1, WP_012153613.1, WP_012153294.1, WP_012155825.1, WP_012156009.1, WP_012155354.1, WP_012156714.1